# Protein homeostasis > ubiquitin-proteasome system > N-degron pathways > Pro/N-degron pathway > GID ubiquitination complex > ubiquitin ligase component GID2

Organism: Solanum lycopersicum
Source: MapMan bin assignment (PLAZA 5.0)

Genes assigned to this bin (1):
- LOC101249974 (protein RMD5 homolog)

Identifier: 19.2.1.3.1.2
Parent bin: Protein homeostasis > ubiquitin-proteasome system > N-degron pathways > Pro/N-degron pathway > GID ubiquitination complex
